A pathway in Canis familiaris.

How the pathway is wired:
- Adenosine binds (ADRA1A, ADRA1B, ADRA1D)
- (ADRA1A, ADRA1B, ADRA1D) stimulates Sleep
- (ADRA1A, ADRA1B, ADRA1D) inhibits (Arousal, GABA, Neurotransmitter release, Signal transmission)
- Caffeine binds (ADRA1A, ADRA1B, ADRA1D)
- (ADRA1A, ADRA1B, ADRA1D) inhibits Sleep
- (ADRA1A, ADRA1B, ADRA1D) stimulates (Arousal, GABA, Neurotransmitter release, Signal transmission)
- Adenosine binds ADORA2A
- ADORA2A stimulates Sleep
- ADORA2A inhibits (Arousal, GABA, Neurotransmitter release, Signal transmission)
- Caffeine binds ADORA2A
- ADORA2A inhibits Sleep
- ADORA2A stimulates (Arousal, GABA, Neurotransmitter release, Signal transmission)
- Add caffeine leads to Add caffeine

Also drawn, without a connecting line: NT [vesicle]; NT

Members (4): ADRA1A, ADRA1B, ADRA1D, ADORA2A

Compounds: NT (CHEBI:25512), GABA (CHEBI:16865), Adenosine (CHEBI:16335), Caffeine (CHEBI:27732)

This is the pathway: Caffeine in neurons
Canis familiaris pathway, WikiPathways WP5602
This pathway was inferred from Homo sapiens pathway WP5602.gpml (WP5602_r141493) with a 100.0% conversion rate.
Classified as: caffeine metabolic pathway; caffeine drug pathway; central nervous system neuron; neuron

Caffeine acts as a competitive antagonist at adenosine receptors -- particularly the A₁ and A₂A subtypes -- thereby promoting wakefulness and modifying the activity of key neurotransmitters, including dopamine, epinephrine, norepinephrine, and serotonin, within the central nervous system.  Inspired by Figure 1 in Kumar and Lipshultz, 2019.

Linked pathways: Blood vessels; Neurons; Myocytes
Diagram labels: Mechanism of action of caffeine on:; Presynaptic neuron; A2A; Postsynaptic neuron
Notes on components:
- ADRA1A: "A1" in source
- ADRA1B: "A1" in source
- ADRA1D: "A1" in source
- ADORA2A: "A3" in source
References:
- Kumar VHS et al. (2019) Caffeine and Clinical Outcomes in Premature Neonates. Children (Basel). PMID 31653108